Organism: Stappia taiwanensis. Proteins placed by automatic annotation (unreviewed entries).

Sub-pathway: 3-deoxy-D-manno-octulosonate from D-ribulose 5-phosphate
Step 2 of 3: 3-deoxy-8-phosphooctulonate synthase (EC 2.5.1.55). Genes: kdsA (H1W37_16000, A0A838Y1T5)
  D-arabinose 5-phosphate + phosphoenolpyruvate + H2O = 3-deoxy-alpha-D-manno-2-octulosonate-8-phosphate + phosphate [RHEA:14053]

Pathway: 3-deoxy-D-manno-octulosonate biosynthesis (carbohydrate biosynthesis) in Stappia taiwanensis.
